Organism: Glycine max
Source: MapMan bin assignment (PLAZA 5.0)

Genes assigned to this bin (4):
DPB3-1, DPB3-2, LOC100500588, LOC100793738

MapMan bin: RNA biosynthesis > transcriptional regulation > transcription factor (DPB3)
Identifier: 15.5.48
Parent bin: RNA biosynthesis > transcriptional regulation
